# Nitrogen metabolism - Cellulophaga omnivescoria
KEGG pathway comn00910
Organism: Cellulophaga omnivescoria (Prokaryotes > Bacteria > Bacteroidota > Cellulophaga)
Genes are placed on KEGG's reference pathway by orthology. The organism may not use every step.
Only part of this genome's gene assignments is listed here.
Class: Metabolism > Energy metabolism

[Reactions]
  Nitrite => Ammonia. Ammonia + 3 NAD+ + 2 H2O <=> Nitrite + 3 NADH + 3 H+ (R00787, EC 1.7.1.15). Catalysed by nitrite reductase (NADH) large subunit: nirB (PBN93_03715); nitrite reductase (NADH) small subunit: nirD (PBN93_03720).
  Ammonia => L-Glutamine. ATP + L-Glutamate + Ammonia <=> ADP + Orthophosphate + L-Glutamine (R00253, EC 6.3.1.2). Catalysed by glutamine synthetase: PBN93_01575, PBN93_01580.
  L-Glutamate <=> Ammonia. L-Glutamate + NAD+ + H2O <=> 2-Oxoglutarate + Ammonia + NADH + H+ (R00243, EC 1.4.1.3). Catalysed by glutamate dehydrogenase (NAD(P)+): PBN93_05700.
  L-Glutamate <=> Ammonia. L-Glutamate + NADP+ + H2O <=> 2-Oxoglutarate + Ammonia + NADPH + H+ (R00248, EC 1.4.1.13, 1.4.1.3, 1.4.1.4). Catalysed by glutamate dehydrogenase (NAD(P)+): PBN93_05700; glutamate dehydrogenase (NADP+): gdhA (PBN93_05260); glutamate synthase (NADPH) large chain: gltB (PBN93_10115); glutamate synthase (NADPH) small chain: PBN93_10110.
  L-Glutamine => L-Glutamate. 2 L-Glutamate + NADP+ <=> L-Glutamine + 2-Oxoglutarate + NADPH + H+ (R00114, EC 1.4.1.13). Catalysed by glutamate synthase (NADPH) large chain: gltB; glutamate synthase (NADPH) small chain: PBN93_10110.
